Pantothenate and CoA biosynthesis in Dickeya zeae (strain Ech1591)
Subsystem of Path2Models BMID000000140652, a genome-scale metabolic model of Dickeya zeae (strain Ech1591). It holds 20 reactions and 46 genes.
The model assigns no subsystems; reactions are grouped by the KEGG pathway of their KEGG reaction, so a group may be only a fragment of its pathway. Arrows are two-way because the pipeline did not curate directions.

- H(+) + 2 pyruvate ⇌ CO(2) + 2-acetyllactate in the intracellular. pyruvate:pyruvate acetaldehydetransferase (decarboxylating) (EC 2.2.1.6, 4.1.3.18), encoded by ilvG or ilvM or ilvN or ilvB or ilvI or ilvN or alsS or MetaCyc_GJ85_145_MONOMER or MetaCyc_GJ85_146_MONOMER or MetaCyc_GJ85_599_MONOMER or MetaCyc_GJ85_600_MONOMER or MetaCyc_GJ85_615_MONOMER or MetaCyc_GJ85_3512_MONOMER or MetaCyc_GJ85_616_MONOMER.
- H(+) + 2-acetyllactate + NADPH ⇌ NADP(+) + 2,3-dihydroxy-3-methylbutanoate in the intracellular. 2,3-Dihydroxy-3-methylbutanoate:NADP+ oxidoreductase (isomerizing) (EC 1.1.1.86), encoded by ilvC or MetaCyc_GJ85_153_MONOMER.
- 2,3-dihydroxy-3-methylbutanoate ⇌ H2O + 3-methyl-2-oxobutanoate in the intracellular. 2,3-Dihydroxy-3-methylbutanoate hydro-lyase (EC 4.2.1.9), encoded by ilvD or MetaCyc_GJ85_148_MONOMER.
- 3-methyl-2-oxobutanoate + L-glutamate ⇌ L-valine zwitterion + 2-oxoglutarate in the intracellular. L-Valine:2-oxoglutarate aminotransferase (EC 2.6.1.42, 2.6.1.6), encoded by ilvE or DD1591_RS00175 or DD1591_RS06980 or MetaCyc_GJ85_147_MONOMER.
- (6R)-5,10-methylenetetrahydrofolate + H2O + 3-methyl-2-oxobutanoate ⇌ (6S)-5,6,7,8-tetrahydrofolate + 2-dehydropantoate in the intracellular. 5,10-Methylenetetrahydrofolate:3-methyl-2-oxobutanoate hydroxymethyltransferase (EC 2.1.2.11), encoded by panB or MetaCyc_GJ85_1064_MONOMER.
- H(+) + NADPH + 2-dehydropantoate ⇌ NADP(+) + (R)-pantoate in the intracellular. (R)-Pantoate:NADP+ 2-oxidoreductase (EC 1.1.1.169), encoded by panE or DD1591_RS15605 or MetaCyc_GJ85_3148_MONOMER or MetaCyc_GJ85_3204_MONOMER.
- H(+) + diphosphate(3-) + AMP + (R)-pantothenate ⇌ beta-alanine zwitterion + ATP + (R)-pantoate in the intracellular. (R)-Pantoate:beta-alanine ligase (AMP-forming) (EC 6.3.2.1), encoded by panC or MetaCyc_GJ85_1063_MONOMER.
- H(+) + L-aspartate(1-) ⇌ CO(2) + beta-alanine zwitterion in the intracellular. L-aspartate 1-carboxy-lyase (beta-alanine-forming) (EC 4.1.1.11, 4.1.1.15), encoded by panD or MetaCyc_GJ85_1062_MONOMER.
- H2O + (R)-pantothenate ⇌ beta-alanine zwitterion + (R)-pantoate in the intracellular. Pantothenate amidohydrolase (EC 3.5.1.22), encoded by panC.
- H(+) + N-[(R)-4-phosphonatopantothenoyl]-L-cysteinate ⇌ CO(2) + D-pantetheine 4'-phosphate in the intracellular. N-[(R)-4'-Phosphopantothenoyl]-L-cysteine carboxy-lyase (EC 4.1.1.36), encoded by coaBC or MetaCyc_GJ85_4056_MONOMER.
- H2O + holo-[acyl-carrier protein] ⇌ apo-[acyl-carrier protein] + D-pantetheine 4'-phosphate in the intracellular. [Acyl-carrier-protein] 4'-pantetheine-phosphohydrolase (EC 3.1.4.14), encoded by DD1591_RS15420 or MetaCyc_GJ85_3167_MONOMER.
- CoA + apo-[acyl-carrier protein] ⇌ adenosine 3',5'-bisphosphate + holo-[acyl-carrier protein] in the intracellular. CoA:apo-[acyl-carrier-protein] pantetheinephosphotransferase (EC 2.7.8.-, 2.7.8.7), encoded by acpS or DD1591_RS00420 or MetaCyc_GJ85_84_MONOMER or MetaCyc_GJ85_1114_MONOMER or MetaCyc_GJ85_3662_MONOMER.
- H(+) + D-pantetheine 4'-phosphate + ADP ⇌ pantetheine + ATP in the intracellular. ATP:pantothenate 4'-phosphotransferase (EC 2.7.1.33, 2.7.1.34), encoded by coaA.
- H(+) + ATP + D-pantetheine 4'-phosphate ⇌ diphosphate(3-) + 3'-dephospho-CoA(2-) in the intracellular. ATP:pantetheine-4'-phosphate adenylyltransferase (EC 2.7.7.3), encoded by coaD or MetaCyc_GJ85_4051_MONOMER.
- H(+) + CoA + ADP ⇌ ATP + 3'-dephospho-CoA(2-) in the intracellular. ATP:dephospho-CoA 3'-phosphotransferase (EC 2.7.1.24), encoded by coaE or MetaCyc_GJ85_642_MONOMER.
- H2O + 3'-dephospho-CoA(2-) ⇌ 2 H(+) + AMP + D-pantetheine 4'-phosphate in the intracellular. Dephospho-CoA nucleotidohydrolase (EC 3.6.1.9), encoded by coaD.
- H(+) + diphosphate(3-) + AMP + N-[(R)-4-phosphonatopantothenoyl]-L-cysteinate ⇌ ATP + (R)-4'-phosphopantothenate + L-cysteine zwitterion in the intracellular. (R)-4'-Phosphopantothenate:L-cysteine ligase (EC 6.3.2.5), encoded by coaBC.
- (R)-4'-phosphopantothenate + L-cysteine zwitterion + CTP(3-) ⇌ H(+) + diphosphate(3-) + CMP + N-[(R)-4-phosphonatopantothenoyl]-L-cysteinate in the intracellular. (R)-4'-Phosphopantothenate:L-cysteine ligase (EC 6.3.2.5), encoded by coaBC or MetaCyc_GJ85_4056_MONOMER.
- H(+) + N-[(R)-4-phosphonatopantothenoyl]-L-cysteinate + ADP ⇌ ATP + N-[(R)-pantothenoyl]-L-cysteinate in the intracellular. ATP:pantothenate 4'-phosphotransferase (EC 2.7.1.33), encoded by coaA.
- H(+) + (R)-4'-phosphopantothenate + ADP ⇌ ATP + (R)-pantothenate in the intracellular. ATP:pantothenate 4'-phosphotransferase (EC 2.7.1.33), encoded by coaA or MetaCyc_GJ85_3985_MONOMER.

Genes: ilvE, DD1591_RS00175, DD1591_RS06980, MetaCyc_GJ85_147_MONOMER, ilvD, MetaCyc_GJ85_148_MONOMER, ilvG, ilvM, ilvN, ilvB, ilvI, alsS, MetaCyc_GJ85_145_MONOMER, MetaCyc_GJ85_146_MONOMER, MetaCyc_GJ85_599_MONOMER, MetaCyc_GJ85_600_MONOMER, MetaCyc_GJ85_615_MONOMER, MetaCyc_GJ85_3512_MONOMER, MetaCyc_GJ85_616_MONOMER, panC, MetaCyc_GJ85_1063_MONOMER, panD, MetaCyc_GJ85_1062_MONOMER, coaE, MetaCyc_GJ85_642_MONOMER, acpS, DD1591_RS00420, MetaCyc_GJ85_84_MONOMER, MetaCyc_GJ85_1114_MONOMER, MetaCyc_GJ85_3662_MONOMER, DD1591_RS15420, MetaCyc_GJ85_3167_MONOMER, coaA, coaBC, MetaCyc_GJ85_4056_MONOMER, MetaCyc_GJ85_3985_MONOMER, panE, DD1591_RS15605, MetaCyc_GJ85_3148_MONOMER, MetaCyc_GJ85_3204_MONOMER, panB, MetaCyc_GJ85_1064_MONOMER, ilvC, MetaCyc_GJ85_153_MONOMER, coaD, MetaCyc_GJ85_4051_MONOMER